Fatty acid metabolism in Malurus cyaneus samueli

Class: Lipid metabolism. Proteins placed by automatic annotation (unreviewed entries).

Member: palmitoyl-CoA hydrolase (EC 3.1.2.2). Genes: ENSMCSG00000012917.1 (A0A8C5U8Z6)
  hexadecanoyl-CoA + H2O = hexadecanoate + CoA + H(+) [RHEA:16645]
  tetradecanoyl-CoA + H2O = tetradecanoate + CoA + H(+) [RHEA:40119]
  dodecanoyl-CoA + H2O = dodecanoate + CoA + H(+) [RHEA:30135]
  butanoyl-CoA + H2O = butanoate + CoA + H(+) [RHEA:40111]
Member. Genes: ENSMCSG00000008417.1 (A0A8C5TS31)
  butanoyl-CoA + H2O = butanoate + CoA + H(+) [RHEA:40111]
Other members. Genes: ENSMCSG00000004038.1 (A0A8C5TBT2)
